Menaquinone biosynthesis in Porphyromonas uenonis 60-3

Class: Quinol/quinone metabolism. Proteins placed by automatic annotation (unreviewed entries).

Sub-pathway: menaquinol from 1,4-dihydroxy-2-naphthoate
Step 1 of 2: 1,4-dihydroxy-2-naphthoate polyprenyltransferase (EC 2.5.1.74). Genes: menA (PORUE0001_0845, C2MC68)
  an all-trans-polyprenyl diphosphate + 1,4-dihydroxy-2-naphthoate + H(+) = a 2-demethylmenaquinol + CO2 + diphosphate [RHEA:26478]
Step 2 of 2: demethylmenaquinone methyltransferase (EC 2.1.1.163). Genes: ubiE (PORUE0001_1493, C2M9A6)
  a 2-demethylmenaquinol + S-adenosyl-L-methionine = a menaquinol + S-adenosyl-L-homocysteine + H(+) [RHEA:42640]

Not placed at a step:
Member: 2-succinyl-5-enolpyruvyl-6-hydroxy-3-cyclohexene-1-carboxylic-acid synthase (EC 2.2.1.9). Genes: menD (PORUE0001_0622, C2MBE5)
  isochorismate + 2-oxoglutarate + H(+) = 5-enolpyruvoyl-6-hydroxy-2-succinyl-cyclohex-3-ene-1-carboxylate + CO2 [RHEA:25593]
Member: 1,4-dihydroxy-2-naphthoyl-CoA synthase (EC 4.1.3.36). Genes: menB (PORUE0001_0623, C2MBE6)
  2-succinylbenzoyl-CoA + H(+) = 1,4-dihydroxy-2-naphthoyl-CoA + H2O [RHEA:26562]
